EMBL GEMs Herbaspirillum frisingense AA6: Lipids
Organism: Herbaspirillum frisingense AA6
6 reactions and 5 genes.
The model file names no subsystems; reactions are grouped by the subsystem or pathway that their identifiers have in BiGG, VMH, KEGG or MetaCyc, so a group may be only a fragment of its pathway.

reaction | equation | compartment | EC | gene rule | PMID
Acetyl CoA C acyltransferase  decanoyl CoA | Acetyl-CoA + Decanoyl CoA ⇌ 3-Oxododecanoyl-CoA + CoA | cytosol | 2.3.1.16 | WP_079217197.1 | -
Acetyl CoA C acyltransferase  dodecanoyl CoA | Acetyl-CoA + Dodecanoyl CoA n C120CoA ⇌ 3-Oxotetradecanoyl-CoA + CoA | cytosol | - | WP_079217197.1 | -
Acyl CoA dehydrogenase  2 methylbutnoyl CoA | O2 + 2 2-Methylbutanoyl-CoA → 2 H2O + 2 Trans-2-Methylbut-2-enoyl-CoA | cytosol | 1.3.99.2 | WP_079219252.1 | -
Acyl CoA dehydrogenase  decanoyl CoA | NAD+ + Decanoyl CoA ⇌ Trans-Dec-2-enoyl-CoA + H+ + NADH | cytosol | 1.1.1, 1.3.99.3 | WP_079214558.1 or WP_079214802.1 | -
Acyl CoA dehydrogenase  dodecanoyl CoA | NAD+ + Dodecanoyl CoA n C120CoA ⇌ H+ + NADH + Trans Dodec 2 enoyl CoA | cytosol | - | WP_079214558.1 or WP_079214802.1 | -
3 hydroxyacyl CoA dehydrogenase | NAD+ + 3-Hydroxy-2-methylpropanoate → H+ + NADH + S Methylmalonate semialdehyde | cytosol | - | WP_079217198.1 | -

Genes: WP_079217197.1, WP_079219252.1, WP_079214558.1, WP_079214802.1, WP_079217198.1